MapMan bin: Redox homeostasis > ascorbate-based redox regulation > ascorbate metabolism
Species: Beta vulgaris subsp. vulgaris
Database: MapMan bin assignment (MapMan store resource 534)
Identifier: 10.5.8
Parent bin: Redox homeostasis > ascorbate-based redox regulation
Child terms with annotated genes: Redox homeostasis > ascorbate-based redox regulation > ascorbate metabolism > L-galactose biosynthesis pathway (10); Redox homeostasis > ascorbate-based redox regulation > ascorbate metabolism > L-gulose and D-gluconorate biosynthesis pathways (7); Redox homeostasis > ascorbate-based redox regulation > ascorbate metabolism > ascorbate transporter (2); Redox homeostasis > ascorbate-based redox regulation > ascorbate metabolism > apoplastic ascorbate oxidase (AAO) (2)

Redox homeostasis > ascorbate-based redox regulation > ascorbate metabolism > L-galactose biosynthesis pathway (10):
- bv_009080_oxfx
- bv2_026950_awmz
- bv2_027870_jrar
- bv3_062480_ytps
- bv4_081820_kkdp
- bv7_170670_wunk
- bv2_025490_drof
- bv9_222300_eorp
- bv8_184830_ufws
- bv4_088640_yjkq

Redox homeostasis > ascorbate-based redox regulation > ascorbate metabolism > L-gulose and D-gluconorate biosynthesis pathways (7):
bv1_002270_rqps, bv1_002280_jdzm, bv2_032020_juxo, bv5_101310_xehr, bv5_101330_tdtr, bv5_124210_skcr, bv_014710_acgk

Redox homeostasis > ascorbate-based redox regulation > ascorbate metabolism > ascorbate transporter (2):
bv1_004490_tyfq, bv7_172500_jhax

Redox homeostasis > ascorbate-based redox regulation > ascorbate metabolism > apoplastic ascorbate oxidase (AAO) (2):
- bv6_135520_kgzc
- bv9_207060_xriz
